MapMan bin: Lipid metabolism > lipid degradation > phospholipase activities > phospholipase A2 activities > phospholipase A2 (pPLA2-II)
Species: Coffea canephora
Database: MapMan bin assignment (PLAZA 5.0)
Identifier: 5.7.2.2.3
Parent bin: Lipid metabolism > lipid degradation > phospholipase activities > phospholipase A2 activities

Genes assigned to this bin (16):
- Cc10_g04410
- Cc10_g04390
- Cc01_g03540
- Cc08_g07020
- Cc01_g03510
- Cc07_g05800
- Cc10_g04440
- Cc10_g04430
- Cc01_g03390
- Cc08_g07010
- Cc07_g05880
- Cc08_g07030
- Cc08_g07040
- Cc10_g04420
- Cc10_g04450
- Cc09_g02570
